Protein biosynthesis > organelle machinery > plastidial ribosome > large ribosomal subunit proteome > component psRPL1
Utricularia gibba, MapMan bin assignment (PLAZA 5.0)

Identifier: 17.7.2.1.1
Parent bin: Protein biosynthesis > organelle machinery > plastidial ribosome > large ribosomal subunit proteome

Genes assigned to this bin (2):
- unitig_61.g26459
- unitig_0.g1394
